Organism: Xenorhabdus bovienii str. kraussei Quebec. Proteins placed by automatic annotation (unreviewed entries).

Sub-pathway: CoA from (R)-pantothenate
Step 1 of 5: pantothenate kinase (EC 2.7.1.33). Genes: coaA (XBKQ1_240004, A0A077PH72)
  (R)-pantothenate + ATP = (R)-4'-phosphopantothenate + ADP + H(+) [RHEA:16373]
Step 3 of 5: phosphopantothenoylcysteine decarboxylase (EC 4.1.1.36); phosphopantothenate--cysteine ligase (CTP) (EC 6.3.2.5). Genes: dfp (XBKQ1_2100019, A0A077PDV6)
  N-[(R)-4-phosphopantothenoyl]-L-cysteine + H(+) = (R)-4'-phosphopantetheine + CO2 [RHEA:16793]
  (R)-4'-phosphopantothenate + L-cysteine + CTP = N-[(R)-4-phosphopantothenoyl]-L-cysteine + CMP + diphosphate + H(+) [RHEA:19397]
Step 4 of 5: pantetheine-phosphate adenylyltransferase (EC 2.7.7.3). Genes: coaD (XBKQ1_2100008, A0A077PFD8)
  (R)-4'-phosphopantetheine + ATP + H(+) = 3'-dephospho-CoA + diphosphate [RHEA:19801]
Step 5 of 5: dephospho-CoA kinase (EC 2.7.1.24). Genes: coaE (XBKQ1_1990051, A0A077PF16)
  3'-dephospho-CoA + ATP = ADP + CoA + H(+) [RHEA:18245]

Pathway: coenzyme A biosynthesis (cofactor biosynthesis) in Xenorhabdus bovienii str. kraussei Quebec.
